Organism: Shinella granuli. Proteins placed by automatic annotation (unreviewed entries).

Sub-pathway: malonyl-CoA from acetyl-CoA
Step 1 of 1: biotin carboxylase (EC 6.3.4.14). Genes: EV665_102495 (A0A4R2D299)
  N(6)-biotinyl-L-lysyl-[protein] + hydrogencarbonate + ATP = N(6)-carboxybiotinyl-L-lysyl-[protein] + ADP + phosphate + H(+) [RHEA:13501]
Step 1 of 1: acetyl-CoA carboxytransferase (EC 2.1.3.15). Genes: accD (EV665_11139, A0A4R2CNS9), accA (EV665_107279, A0A4R2CWE7)
  N(6)-carboxybiotinyl-L-lysyl-[protein] + acetyl-CoA = N(6)-biotinyl-L-lysyl-[protein] + malonyl-CoA [RHEA:54728]

Pathway: malonyl-CoA biosynthesis (lipid metabolism) in Shinella granuli.
